One subsystem of G._dulcis_SBML_model (Drrachelmoore/Gloeocapsopsis_dulcis-GEM), a genome-scale metabolic model of Gloeocapsopsis dulcis: 7 reactions.
The model file names no subsystems; reactions are grouped by the subsystem or pathway that their identifiers have in BiGG, VMH, KEGG or MetaCyc, so a group may be only a fragment of its pathway.

- R-3-Hydroxyoctadecanoyl-acyl-carrierprotein- <-> H2O + trans-octadec-2-enoyl-[acyl-carrier protein] in the cytosol. 3-hydroxyacyl-[acyl-carrier-protein] dehydratase (n-C18:0) (EC 4.2.1.61), no gene assigned.
- NADH + H+ + trans-octadec-2-enoyl-[acyl-carrier protein] <-> NAD + Octadecanoyl-ACP in the cytosol. enoyl-[acyl-carrier-protein] reductase (NADH) (n-C18:0) (EC 1.3.1.9), no gene assigned.
- (R)-3-hydroxy-cis-myristol-7-eoyl-[acyl-carrier protein] <-> H2O + trans-3-cis-7-myristoleoyl-[acyl-carrier protein] in the cytosol. 3-hydroxyacyl-[acyl-carrier-protein] dehydratase (n-C14:1) (EC 4.2.1.61), no gene assigned.
- (R)-3-hydroxy-cis-dodec-5-enoyl-[acyl-carrier protein] <-> H2O + trans-3-cis-5-dodecenoyl-[acyl-carrier protein] in the cytosol. 3-hydroxyacyl-[acyl-carrier-protein] dehydratase (n-C12:1) (EC 4.2.1.61), no gene assigned.
- ATP + ddca + ACP -> PPi + AMP + H+ + Dodecanoyl-ACP in the cytosol. laurate-[acyl-carrier-protein] ligase (EC 6.2.1.20), no gene assigned.
- ATP + ACP + tetradecenoate -> PPi + AMP + 2 H+ + Tetradecenoyl-ACP in the cytosol. acyl-[acyl-carrier-protein] synthetase  (n-C14:1) (EC 6.2.1.20), no gene assigned.
- ATP + ACP + hexadecenoate -> PPi + AMP + 2 H+ + Hexadecenoyl-ACP in the cytosol. acyl-[acyl-carrier-protein] synthetase  (n-C16:1) (EC 6.2.1.20), no gene assigned.

Subsystem: Cell Envelope Biosynthesis